One subsystem of AGORA2 Barnesiella intestinihominis ERR1203957, a genome-scale metabolic model of Barnesiella intestinihominis ERR1203957, version 2.01: 3 reactions and 5 genes.

- NAD+ + Prephenate -> 3-(4-hydroxyphenyl)pyruvate + CO2 + NADH in the cytosol. prephenate dehydrogenase (EC 1.3.1.12), encoded by ERR1203957.contigs.RAST.CDS.2349. MetaNetX MNXR4402.
- 2-Oxoglutarate + L-tyrosine <-> 3-(4-hydroxyphenyl)pyruvate + L-glutamate in the cytosol. Tyrosine Transaminase (EC 2.6.1.1, 2.6.1.5, 2.6.1.57, 2.6.1.9), encoded by (ERR1203957.contigs.RAST.CDS.1812 or ERR1203957.contigs.RAST.CDS.2347 or ERR1203957.contigs.RAST.CDS.1742) or ERR1203957.contigs.RAST.CDS.2347 or (unknown gene and ERR1203957.contigs.RAST.CDS.562). KEGG R00734; MetaNetX MNXR105000.
- NADP+ + Prephenate -> 3-(4-hydroxyphenyl)pyruvate + CO2 + NADPH in the cytosol. PrephenateNADP+ oxidoreductase(decarboxylating) (EC 1.3.1.13), encoded by ERR1203957.contigs.RAST.CDS.2349. MetaNetX MNXR4403.

Subsystem: Tyrosine metabolism